Organism: Yoonia vestfoldensis SKA53. Proteins placed by automatic annotation (unreviewed entries).

Sub-pathway: (S)-malate from isocitrate
Step 2 of 2: malate synthase (EC 2.3.3.9). Genes: glcB (SKA53_07132, A3V859)
  glyoxylate + acetyl-CoA + H2O = (S)-malate + CoA + H(+) [RHEA:18181]

Pathway: glyoxylate cycle (carbohydrate metabolism) in Yoonia vestfoldensis SKA53.
